Protein biosynthesis > ribosome biogenesis > small ribosomal subunit (SSU) > SSU processome > pre-40S ribosomal subunit nuclear assembly
Oryza brachyantha, MapMan bin assignment (PLAZA 5.0)

Identifier: 17.1.3.2.1
Parent bin: Protein biosynthesis > ribosome biogenesis > small ribosomal subunit (SSU) > SSU processome
Child terms with annotated genes: Protein biosynthesis > ribosome biogenesis > small ribosomal subunit (SSU) > SSU processome > pre-40S ribosomal subunit nuclear assembly > MPP10 module (4); Protein biosynthesis > ribosome biogenesis > small ribosomal subunit (SSU) > SSU processome > pre-40S ribosomal subunit nuclear assembly > assembly factor (UTP7) (2); Protein biosynthesis > ribosome biogenesis > small ribosomal subunit (SSU) > SSU processome > pre-40S ribosomal subunit nuclear assembly > assembly factor (UTP14) (1); Protein biosynthesis > ribosome biogenesis > small ribosomal subunit (SSU) > SSU processome > pre-40S ribosomal subunit nuclear assembly > assembly factor (UTP11) (1); Protein biosynthesis > ribosome biogenesis > small ribosomal subunit (SSU) > SSU processome > pre-40S ribosomal subunit nuclear assembly > assembly factor (NOC4) (1); Protein biosynthesis > ribosome biogenesis > small ribosomal subunit (SSU) > SSU processome > pre-40S ribosomal subunit nuclear assembly > assembly factor (FAP7) (1); Protein biosynthesis > ribosome biogenesis > small ribosomal subunit (SSU) > SSU processome > pre-40S ribosomal subunit nuclear assembly > UtpA module (3); Protein biosynthesis > ribosome biogenesis > small ribosomal subunit (SSU) > SSU processome > pre-40S ribosomal subunit nuclear assembly > UtpB module (6); Protein biosynthesis > ribosome biogenesis > small ribosomal subunit (SSU) > SSU processome > pre-40S ribosomal subunit nuclear assembly > UtpC module (2); Protein biosynthesis > ribosome biogenesis > small ribosomal subunit (SSU) > SSU processome > pre-40S ribosomal subunit nuclear assembly > assembly factor (ENP1) (1); Protein biosynthesis > ribosome biogenesis > small ribosomal subunit (SSU) > SSU processome > pre-40S ribosomal subunit nuclear assembly > assembly factor (UTP2/NOP14) (1); Protein biosynthesis > ribosome biogenesis > small ribosomal subunit (SSU) > SSU processome > pre-40S ribosomal subunit nuclear assembly > assembly factor (Sof1) (1); Protein biosynthesis > ribosome biogenesis > small ribosomal subunit (SSU) > SSU processome > pre-40S ribosomal subunit nuclear assembly > assembly factor (Rrp9/YAO1) (1); Protein biosynthesis > ribosome biogenesis > small ribosomal subunit (SSU) > SSU processome > pre-40S ribosomal subunit nuclear assembly > assembly factor (RRP5) (1)

Protein biosynthesis > ribosome biogenesis > small ribosomal subunit (SSU) > SSU processome > pre-40S ribosomal subunit nuclear assembly > MPP10 module (4):
- LOC102714133 (U3 small nucleolar ribonucleoprotein protein MPP10)
- LOC102714577 (U3 small nucleolar ribonucleoprotein protein IMP4)
- LOC102720928 (U3 small nucleolar ribonucleoprotein protein MPP10)
- LOC102723046 (U3 small nucleolar ribonucleoprotein protein IMP3)

Protein biosynthesis > ribosome biogenesis > small ribosomal subunit (SSU) > SSU processome > pre-40S ribosomal subunit nuclear assembly > assembly factor (UTP7) (2):
LOC102715715 OB05G16320

Protein biosynthesis > ribosome biogenesis > small ribosomal subunit (SSU) > SSU processome > pre-40S ribosomal subunit nuclear assembly > assembly factor (UTP14) (1):
LOC102706176

Protein biosynthesis > ribosome biogenesis > small ribosomal subunit (SSU) > SSU processome > pre-40S ribosomal subunit nuclear assembly > assembly factor (UTP11) (1):
OB01G43390

Protein biosynthesis > ribosome biogenesis > small ribosomal subunit (SSU) > SSU processome > pre-40S ribosomal subunit nuclear assembly > assembly factor (NOC4) (1):
OB04G30010

Protein biosynthesis > ribosome biogenesis > small ribosomal subunit (SSU) > SSU processome > pre-40S ribosomal subunit nuclear assembly > assembly factor (FAP7) (1):
- LOC102718139 (adenylate kinase isoenzyme 6 homolog)

Protein biosynthesis > ribosome biogenesis > small ribosomal subunit (SSU) > SSU processome > pre-40S ribosomal subunit nuclear assembly > UtpA module (3):
LOC102700619, LOC102718095, OB03G40330

Protein biosynthesis > ribosome biogenesis > small ribosomal subunit (SSU) > SSU processome > pre-40S ribosomal subunit nuclear assembly > UtpB module (6):
LOC102712152, LOC102708522, LOC102711984, LOC102704262, OB04G30510, LOC102710605

Protein biosynthesis > ribosome biogenesis > small ribosomal subunit (SSU) > SSU processome > pre-40S ribosomal subunit nuclear assembly > UtpC module (2):
- LOC102707931 (eukaryotic translation initiation factor 5B)
- OB12G14020

Protein biosynthesis > ribosome biogenesis > small ribosomal subunit (SSU) > SSU processome > pre-40S ribosomal subunit nuclear assembly > assembly factor (ENP1) (1):
- OB09G14590

Protein biosynthesis > ribosome biogenesis > small ribosomal subunit (SSU) > SSU processome > pre-40S ribosomal subunit nuclear assembly > assembly factor (UTP2/NOP14) (1):
- LOC102708046 (nucleolar protein 14)

Protein biosynthesis > ribosome biogenesis > small ribosomal subunit (SSU) > SSU processome > pre-40S ribosomal subunit nuclear assembly > assembly factor (Sof1) (1):
- LOC102704651 (DDB1- and CUL4-associated factor 13)

Protein biosynthesis > ribosome biogenesis > small ribosomal subunit (SSU) > SSU processome > pre-40S ribosomal subunit nuclear assembly > assembly factor (Rrp9/YAO1) (1):
OB03G35030

Protein biosynthesis > ribosome biogenesis > small ribosomal subunit (SSU) > SSU processome > pre-40S ribosomal subunit nuclear assembly > assembly factor (RRP5) (1):
LOC102710221
